Phytohormone action > signalling peptides > NCRP (non-cysteine-rich-peptide) category > phytosulfokine activity
Setaria viridis, MapMan bin assignment (PLAZA 5.0)

Identifier: 11.10.1.2
Parent bin: Phytohormone action > signalling peptides > NCRP (non-cysteine-rich-peptide) category
Child terms with annotated genes: Phytohormone action > signalling peptides > NCRP (non-cysteine-rich-peptide) category > phytosulfokine activity > pythosulfokine precursor polypeptide (PSK) (7); Phytohormone action > signalling peptides > NCRP (non-cysteine-rich-peptide) category > phytosulfokine activity > pythosulfokine peptide receptor (PSKR) (4)

Phytohormone action > signalling peptides > NCRP (non-cysteine-rich-peptide) category > phytosulfokine activity > pythosulfokine precursor polypeptide (PSK) (7):
- LOC117833788 (uncharacterized LOC117833788)
- LOC117833236 (phytosulfokines 5)
- LOC117853316 (phytosulfokines 1)
- LOC117862396 (phytosulfokines 2)
- LOC117845834 (uncharacterized LOC117845834)
- LOC117862398 (phytosulfokines 5)
- LOC117836642 (phytosulfokines 2)

Phytohormone action > signalling peptides > NCRP (non-cysteine-rich-peptide) category > phytosulfokine activity > pythosulfokine peptide receptor (PSKR) (4):
LOC117835347 LOC117841983 LOC117848768 LOC117863214
